One subsystem of AGORA2 Citrobacter sp 30 2, a genome-scale metabolic model of Citrobacter sp 30 2, version 2.01: 18 reactions and 9 genes.

1. Hydrolysis of L-alanyl-L-aspartate, EC 3.4.11.23
   L-alanyl-L-aspartate + H2O <-> L-alanine + L-aspartate  (cytosol)
   Genes: 469595.3.peg.1484 or 469595.3.peg.1568 or 469595.3.peg.2977 or 469595.3.peg.31 or 469595.3.peg.3201 or 469595.3.peg.3485 or 469595.3.peg.767 or 469595.3.peg.767 or 469595.3.peg.860 or 469595.3.peg.898

2. Hydrolysis of L-alanyl-L-glutamine, EC 3.4.11.23
   L-alanyl-L-glutamine + H2O <-> L-alanine + L-glutamine  (cytosol)
   Genes: 469595.3.peg.1484 or 469595.3.peg.1568 or 469595.3.peg.2977 or 469595.3.peg.31 or 469595.3.peg.3201 or 469595.3.peg.3485 or 469595.3.peg.767 or 469595.3.peg.767 or 469595.3.peg.860 or 469595.3.peg.898

3. Hydrolysis of L-alanyl-L-glutamate, EC 3.4.11.23
   L-alanyl-L-glutamate + H2O <-> L-alanine + L-glutamate  (cytosol)
   Genes: 469595.3.peg.1484 or 469595.3.peg.1568 or 469595.3.peg.2977 or 469595.3.peg.31 or 469595.3.peg.3201 or 469595.3.peg.3485 or 469595.3.peg.767 or 469595.3.peg.767 or 469595.3.peg.860 or 469595.3.peg.898

4. Hydrolysis of L-alanylglycine, EC 3.4.11.23
   L-alanylglycine + H2O <-> L-alanine + Glycine  (cytosol)
   Genes: 469595.3.peg.1484 or 469595.3.peg.1568 or 469595.3.peg.2977 or 469595.3.peg.31 or 469595.3.peg.3201 or 469595.3.peg.3485 or 469595.3.peg.767 or 469595.3.peg.767 or 469595.3.peg.860 or 469595.3.peg.898

5. Hydrolysis of L-alanyl-L-histidine, EC 3.4.11.23
   L-alanyl-L-histidine + H2O <-> L-alanine + L-histidine  (cytosol)
   Genes: 469595.3.peg.1484 or 469595.3.peg.1568 or 469595.3.peg.2977 or 469595.3.peg.31 or 469595.3.peg.3201 or 469595.3.peg.3485 or 469595.3.peg.767 or 469595.3.peg.767 or 469595.3.peg.860 or 469595.3.peg.898

6. Hydrolysis of L-alanyl-L-leucine, EC 3.4.11.23
   L-alanyl-L-leucine + H2O <-> L-alanine + L-leucine  (cytosol)
   Genes: 469595.3.peg.1484 or 469595.3.peg.1568 or 469595.3.peg.2977 or 469595.3.peg.31 or 469595.3.peg.3201 or 469595.3.peg.3485 or 469595.3.peg.767 or 469595.3.peg.767 or 469595.3.peg.860 or 469595.3.peg.898

7. Hydrolysis of L-alanyl-L-threonine, EC 3.4.11.23
   L-alanyl-L-threonine + H2O <-> L-alanine + L-threonine  (cytosol)
   Genes: 469595.3.peg.1484 or 469595.3.peg.1568 or 469595.3.peg.2977 or 469595.3.peg.31 or 469595.3.peg.3201 or 469595.3.peg.3485 or 469595.3.peg.767 or 469595.3.peg.767 or 469595.3.peg.860 or 469595.3.peg.898

8. Hydrolysis of L-methionyl-L-alanine, EC 3.4.11.23
   H2O + L-methionyl-L-alanine <-> L-alanine + L-methionine  (cytosol)
   Genes: 469595.3.peg.1484 or 469595.3.peg.1568 or 469595.3.peg.2977 or 469595.3.peg.31 or 469595.3.peg.3201 or 469595.3.peg.3485 or 469595.3.peg.767 or 469595.3.peg.767 or 469595.3.peg.860 or 469595.3.peg.898

9. Hydrolysis of Glycyl-L-methionine, EC 3.4.11.23
   Glycyl-L-methionine + H2O <-> Glycine + L-methionine  (cytosol)
   Genes: 469595.3.peg.1484 or 469595.3.peg.1568 or 469595.3.peg.2977 or 469595.3.peg.31 or 469595.3.peg.3201 or 469595.3.peg.3485 or 469595.3.peg.767 or 469595.3.peg.767 or 469595.3.peg.860 or 469595.3.peg.898

10. Hydrolysis of Glycyl-L-asparagine, EC 3.4.11.23
   Glycyl-L-asparagine + H2O <-> L-asparagine + Glycine  (cytosol)
   Genes: 469595.3.peg.1484 or 469595.3.peg.1568 or 469595.3.peg.2977 or 469595.3.peg.31 or 469595.3.peg.3201 or 469595.3.peg.3485 or 469595.3.peg.767 or 469595.3.peg.767 or 469595.3.peg.860 or 469595.3.peg.898

11. Hydrolysis of Glycyl-L-aspartate, EC 3.4.11.23
   Glycyl-L-aspartate + H2O <-> L-aspartate + Glycine  (cytosol)
   Genes: 469595.3.peg.1484 or 469595.3.peg.1568 or 469595.3.peg.2977 or 469595.3.peg.31 or 469595.3.peg.3201 or 469595.3.peg.3485 or 469595.3.peg.767 or 469595.3.peg.767 or 469595.3.peg.860 or 469595.3.peg.898

12. Hydrolysis of Glycyl-L-glutamine, EC 3.4.11.23
   Glycyl-L-glutamine + H2O <-> L-glutamine + Glycine  (cytosol)
   Genes: 469595.3.peg.1484 or 469595.3.peg.1568 or 469595.3.peg.2977 or 469595.3.peg.31 or 469595.3.peg.3201 or 469595.3.peg.3485 or 469595.3.peg.767 or 469595.3.peg.767 or 469595.3.peg.860 or 469595.3.peg.898

13. Hydrolysis of Glycyl-L-glutamate, EC 3.4.11.23
   Glycyl-L-glutamate + H2O <-> L-glutamate + Glycine  (cytosol)
   Genes: 469595.3.peg.1484 or 469595.3.peg.1568 or 469595.3.peg.2977 or 469595.3.peg.31 or 469595.3.peg.3201 or 469595.3.peg.3485 or 469595.3.peg.767 or 469595.3.peg.767 or 469595.3.peg.860 or 469595.3.peg.898

14. Hydrolysis of Glycylleucine, EC 3.4.11.2
   Glycylleucine + H2O <-> Glycine + L-leucine  (cytosol)
   Genes: 469595.3.peg.1484 or 469595.3.peg.1568 or 469595.3.peg.2977 or 469595.3.peg.31 or 469595.3.peg.3201 or 469595.3.peg.3485 or 469595.3.peg.767 or 469595.3.peg.767 or 469595.3.peg.860 or 469595.3.peg.898

15. Hydrolysis of Glycylphenylalanine, EC 3.4.11.2
   Glycylphenylalanine + H2O <-> Glycine + L-phenylalanine  (cytosol)
   Genes: 469595.3.peg.1484 or 469595.3.peg.1568 or 469595.3.peg.2977 or 469595.3.peg.31 or 469595.3.peg.3201 or 469595.3.peg.3485 or 469595.3.peg.767 or 469595.3.peg.767 or 469595.3.peg.860 or 469595.3.peg.898

16. Hydrolysis of Prolylglycine, EC 3.4.13.18
   Glycylproline + H2O <-> Glycine + L-proline  (cytosol)
   Genes: 469595.3.peg.1484 or 469595.3.peg.1568 or 469595.3.peg.2977 or 469595.3.peg.31 or 469595.3.peg.3201 or 469595.3.peg.3485 or 469595.3.peg.767 or 469595.3.peg.767 or 469595.3.peg.860 or 469595.3.peg.898

17. Hydrolysis of Glycyl-L-tyrosine, EC 3.4.11.23
   Glycyl-L-tyrosine + H2O <-> Glycine + L-tyrosine  (cytosol)
   Genes: 469595.3.peg.1484 or 469595.3.peg.1568 or 469595.3.peg.2977 or 469595.3.peg.31 or 469595.3.peg.3201 or 469595.3.peg.3485 or 469595.3.peg.767 or 469595.3.peg.767 or 469595.3.peg.860 or 469595.3.peg.898

18. Gly-Cys aminopeptidase
   Gly-Cys + H2O -> L-cysteine + Glycine  (cytosol)
   Genes: 469595.3.peg.1484 or 469595.3.peg.1568 or 469595.3.peg.2977 or 469595.3.peg.31 or 469595.3.peg.3201 or 469595.3.peg.3485 or 469595.3.peg.767 or 469595.3.peg.767 or 469595.3.peg.860 or 469595.3.peg.898

Subsystem: Peptide metabolism